Murein Recycling in Echinicola vietnamensis DSM 17526
Subsystem of EMBL GEMs Echinicola vietnamensis DSM 17526, a genome-scale metabolic model of Echinicola vietnamensis DSM 17526. It holds 26 reactions and 17 genes.
The model file names no subsystems; reactions are grouped by the subsystem or pathway that their identifiers have in BiGG, VMH, KEGG or MetaCyc, so a group may be only a fragment of its pathway.

reaction | equation | compartment | EC | gene rule | PMID
D-alanine-D-alanine dipeptidase | D-Alanyl-D-alanine + H2O → 2 D-Alanine | cytosol | 3.4.13.22 | WP_015265640.1 | -
Murein D,D-endopeptidase (murein5px4p) (periplasm) | H2O + Two disacharide linked murein units, pentapeptide crosslinked tetrapeptide (A2pm->D-ala) (middle of chain) → Two linked disacharide pentapeptide and tetrapeptide murein units (uncrosslinked, middle of chain) | periplasm | - | WP_015266039.1 | -
Murein D,D-endopeptidase (murein4px4px4p) (periplasm) | H2O + Three disacharide linked murein units (tetrapeptide crosslinked tetrapeptide (A2pm->D-ala) & tetrapeptide corsslinked tetrapeptide (A2pm->D-ala)) (middle of chain) → Three disacharide linked murein units (tetrapeptide crosslinked tetrapeptide (A2pm->D-ala), one uncrosslinked tetrapaptide) (middle of chain) | periplasm | - | WP_015266039.1 | -
Murein lytic transglycosylase (murein4px4p4p) (periplasm) | Three disacharide linked murein units (tetrapeptide crosslinked tetrapeptide (A2pm->D-ala), one uncrosslinked tetrapaptide) (middle of chain) → N-Acetyl-D-glucosamine(anhydrous)N-Acetylmuramyl-tetrapeptide + Two disacharide linked murein units, tetrapeptide corsslinked tetrapeptide (A2pm->D-ala) (middle of chain) | periplasm | - | WP_015264529.1 or WP_015267821.1 | -
N-Acetyl-D-glucosamine(anhydrous)N-Acetylmuramyl-tetrapeptide amidase (periplasm) | N-Acetyl-D-glucosamine(anhydrous)N-Acetylmuramyl-tetrapeptide + H2O → L-alanine-D-glutamate-meso-2,6-diaminoheptanedioate-D-alanine + N-Acetyl-D-glucosamine(anhydrous)N-Acetylmuramic acid | periplasm | - | WP_015263979.1 or WP_015267346.1 | -
Tetrapeptide (LalaDgluMdapDala) transport via ABC system (periplasm) | ATP [cytosol] + H2O [cytosol] + L-alanine-D-glutamate-meso-2,6-diaminoheptanedioate-D-alanine [periplasm] → L-alanine-D-glutamate-meso-2,6-diaminoheptanedioate-D-alanine [cytosol] + ADP [cytosol] + H+ [cytosol] + Phosphate [cytosol] | several | - | - | -
Tetrapeptide L,D-carboxypeptidase | L-alanine-D-glutamate-meso-2,6-diaminoheptanedioate-D-alanine + H2O → L-alanine-D-glutamate-meso-2,6-diaminoheptanedioate + D-Alanine | cytosol | - | WP_015266038.1 | -
UDP-N-acetylmuramate:L-alanyl-gamma-D-glutamyl-meso-diaminopimelate ligase | L-alanine-D-glutamate-meso-2,6-diaminoheptanedioate + ATP + UDP-N-acetylmuramate → ADP + H+ + Phosphate + UDP-N-acetylmuramoyl-L-alanyl-D-gamma-glutamyl-meso-2,6-diaminopimelate | cytosol | - | - | -
GlcNAc-anhMurNAc transport in via proton symport (periplasm) | N-Acetyl-D-glucosamine(anhydrous)N-Acetylmuramic acid [periplasm] + H+ [periplasm] → N-Acetyl-D-glucosamine(anhydrous)N-Acetylmuramic acid [cytosol] + H+ [cytosol] | several | - | - | -
N-Acetyl-D-glucosamine(anhydrous)N-Acetylmuramyl beta -1,4-N-acetylglucosaminidase | N-Acetyl-D-glucosamine(anhydrous)N-Acetylmuramic acid + H2O → N-Acetyl-D-glucosamine + 1,6-anhydrous-N-Acetylmuramate | cytosol | - | - | -
N-acetylglucosamine kinase | N-Acetyl-D-glucosamine + ATP → N-Acetyl-D-glucosamine 6-phosphate + ADP + H+ | cytosol | 2.7.1.59 | - | -
1,6-anhydrous-N-Acetylmuramate kinase | 1,6-anhydrous-N-Acetylmuramate + ATP + H2O → N-acetylmuramate 6-phosphate + ADP + H+ | cytosol | - | WP_015264697.1 | -
GlcNAc-anhMurNAc tetrapeptide transport in via proton symport (periplasm) | N-Acetyl-D-glucosamine(anhydrous)N-Acetylmuramyl-tetrapeptide [periplasm] + H+ [periplasm] → N-Acetyl-D-glucosamine(anhydrous)N-Acetylmuramyl-tetrapeptide [cytosol] + H+ [cytosol] | several | - | - | -
N-Acetyl-D-glucosamine(anhydrous)N-Acetylmuramyl-tetrapeptide amidase | N-Acetyl-D-glucosamine(anhydrous)N-Acetylmuramyl-tetrapeptide + H2O → L-alanine-D-glutamate-meso-2,6-diaminoheptanedioate-D-alanine + N-Acetyl-D-glucosamine(anhydrous)N-Acetylmuramic acid | cytosol | - | WP_015263979.1 or WP_015265841.1 or WP_015267346.1 | -
N-Acetyl-D-glucosamine(anhydrous)N-Acetylmuramyl-tetrapeptide L,D-carboxypeptidase | N-Acetyl-D-glucosamine(anhydrous)N-Acetylmuramyl-tetrapeptide + H2O → D-Alanine + N-Acetyl-D-glucosamine(anhydrous)N-Acetylmuramyl-tripeptide | cytosol | - | WP_015266038.1 | -
N-Acetyl-D-glucosamine(anhydrous)N-Acetylmuramyl-tripeptide amidase | N-Acetyl-D-glucosamine(anhydrous)N-Acetylmuramyl-tripeptide + H2O → L-alanine-D-glutamate-meso-2,6-diaminoheptanedioate + N-Acetyl-D-glucosamine(anhydrous)N-Acetylmuramic acid | cytosol | - | WP_015263979.1 or WP_015265841.1 or WP_015267346.1 | -
N-Acetyl-D-glucosamine(anhydrous)N-Acetylmuramyl-tetrapeptide beta -1,4-N-acetylglucosaminidase | N-Acetyl-D-glucosamine(anhydrous)N-Acetylmuramyl-tetrapeptide + H2O → N-Acetyl-D-glucosamine + 1,6-anhydrous-N-Acetylmuramyl-tetrapeptide | cytosol | - | - | -
Anhydrous-N-Acetylmuramyl-tetrapeptide amidase | 1,6-anhydrous-N-Acetylmuramyl-tetrapeptide + H2O → L-alanine-D-glutamate-meso-2,6-diaminoheptanedioate-D-alanine + 1,6-anhydrous-N-Acetylmuramate | cytosol | - | WP_015263979.1 or WP_015265841.1 or WP_015267346.1 | -
Anhydrous-N-Acetylmuramyl-tetrapeptide L,D-carboxypeptidase | 1,6-anhydrous-N-Acetylmuramyl-tetrapeptide + H2O → D-Alanine + 1,6-anhydrous-N-Acetylmuramyl-tripeptide | cytosol | - | WP_015266038.1 | -
Anhydrous-N-Acetylmuramyl-tripeptide amidase | 1,6-anhydrous-N-Acetylmuramyl-tripeptide + H2O → L-alanine-D-glutamate-meso-2,6-diaminoheptanedioate + 1,6-anhydrous-N-Acetylmuramate | cytosol | - | WP_015263979.1 or WP_015265841.1 or WP_015267346.1 | -
Murein D,D-endopeptidase (murein4px4p) (periplasm) | H2O + Two disacharide linked murein units, tetrapeptide corsslinked tetrapeptide (A2pm->D-ala) (middle of chain) → Two linked disacharide tetrapeptide murein units (uncrosslinked, middle of chain) | periplasm | - | WP_015266039.1 | -
Murein lytic transglycosylase (murein4p4p) (periplasm) | Two linked disacharide tetrapeptide murein units (uncrosslinked, middle of chain) → 2 N-Acetyl-D-glucosamine(anhydrous)N-Acetylmuramyl-tetrapeptide | periplasm | - | WP_015264529.1 or WP_015267821.1 | -
Murein L,D-endopeptidase (murein5px3p) (periplasm) | H2O + Two disacharide linked murein units, pentapeptide corsslinked tripeptide (A2pm->A2pm) (middle of chain) → Two linked disacharide pentapeptide and tripeptide murein units (uncrosslinked, middle of chain) | periplasm | - | WP_015264460.1 or WP_015264633.1 or WP_015264680.1 or WP_015265607.1 or WP_015265608.1 or WP_015266574.1 or WP_015266667.1 or WP_015266830.1 | -
Murein lytic transglycosylase (murein4p3p) (periplasm) | Two linked disacharide tetrapeptide and tripeptide murein units (uncrosslinked, middle of chain) → N-Acetyl-D-glucosamine(anhydrous)N-Acetylmuramyl-tripeptide + N-Acetyl-D-glucosamine(anhydrous)N-Acetylmuramyl-tetrapeptide | periplasm | - | WP_015264529.1 or WP_015267821.1 | -
N-Acetyl-D-glucosamine(anhydrous)N-Acetylmuramyl-tripeptide amidase (periplasm) | N-Acetyl-D-glucosamine(anhydrous)N-Acetylmuramyl-tripeptide + H2O → L-alanine-D-glutamate-meso-2,6-diaminoheptanedioate + N-Acetyl-D-glucosamine(anhydrous)N-Acetylmuramic acid | periplasm | - | WP_015263979.1 or WP_015267346.1 | -
Tripeptide (LalaDgluMdap) transport via ABC system (periplasm) | ATP [cytosol] + H2O [cytosol] + L-alanine-D-glutamate-meso-2,6-diaminoheptanedioate [periplasm] → L-alanine-D-glutamate-meso-2,6-diaminoheptanedioate [cytosol] + ADP [cytosol] + H+ [cytosol] + Phosphate [cytosol] | several | - | - | -